Cell cycle organisation > cell cycle control > cyclin-dependent regulation > cyclin activities > cyclin (CYCP)
Phyllostachys edulis, MapMan bin assignment (PLAZA 5.0)

Identifier: 13.1.1.1.7
Parent bin: Cell cycle organisation > cell cycle control > cyclin-dependent regulation > cyclin activities

Genes assigned to this bin (15):
- PH02Gene20829
- PH02Gene32105
- PH02Gene16699
- PH02Gene45246
- PH02Gene10233
- PH02Gene24262
- PH02Gene02006
- PH02Gene12745
- PH02Gene27466
- PH02Gene32329
- PH02Gene38988
- PH02Gene28531
- PH02Gene28915
- PH02Gene02007
- PH02Gene02886
